Galactose metabolism in Spirosoma radiotolerans

Class: Carbohydrate metabolism. Proteins placed by automatic annotation (unreviewed entries).

Member: galactokinase (EC 2.7.1.6). Genes: galK (SD10_17060, A0A0E3ZXG3)
  alpha-D-galactose + ATP = alpha-D-galactose 1-phosphate + ADP + H(+) [RHEA:13553]
Member: UDP-glucose 4-epimerase (EC 5.1.3.2). Genes: SD10_25075 (A0A0E3VA08)
  UDP-alpha-D-glucose = UDP-alpha-D-galactose [RHEA:22168]
